Clusters of the STRING functional association network
Organism: Juglans regia

Condensin complex, and non-SMC mitotic condensation complex subunit 1, N-term: LOC108979646, LOC108980648, LOC108983157, LOC108984471, LOC108985977, LOC108988257, LOC108994713, LOC109002475, LOC109011600, LOC109012394, LOC109021607
Mitotic chromosome condensation: LOC108980648, LOC108985977, LOC108988257, LOC109002475, LOC109021607
Mixed, incl. Catabolite repression, and PRMT5 TIM barrel domain: LOC108984249, LOC108985498, LOC108987406, LOC108990122, LOC108999550, LOC109001587, LOC109001590, LOC109001591, LOC109004482, LOC109009600, LOC109009786, LOC109010613, LOC109011161, LOC109011163, LOC109011776, LOC109015351
Mixed, incl. Catabolite repression, and Domain of unknown function (DUF3337): LOC108984249, LOC108990122, LOC108999550, LOC109001587, LOC109001590, LOC109001591, LOC109004482, LOC109009786, LOC109010613, LOC109011161, LOC109011163
Domain of unknown function (DUF3337), and Catabolite repression: LOC108990122, LOC108999550, LOC109001590, LOC109001591, LOC109004482, LOC109011163
Kinesin motor, catalytic domain. ATPase., and Microtubule associated protein (MAP65/ASE1 family): LOC108979388, LOC108979767, LOC108980160, LOC108980319, LOC108980489, LOC108980536, LOC108980975, LOC108981318, LOC108982107, LOC108983982, LOC108985359, LOC108987461, LOC108988592, LOC108989022, LOC108989057, LOC108989054, LOC108990383, LOC108990805, LOC108991185, LOC108992036, LOC108993424, LOC108993968, LOC108994136, LOC108994786, LOC108997000, LOC108998603, LOC108998813, LOC109001118, LOC109003600, LOC109003694, LOC109006115, LOC109006538, LOC109006798, LOC109006902, LOC109009103, LOC109009318, LOC109009637, LOC109010323, LOC109010340, LOC109011553, LOC109011591, LOC109011607, LOC109011715, LOC109012292, LOC109013037, LOC109013712, LOC109014381, LOC109014570, LOC109015799, LOC109016603, LOC109018023, LOC109018660, LOC109020344, LOC109020762, LOC109021166, LOC109021216, LOC109021299, LOC109022171, LOC109022185
Microtubule motor activity: LOC108979388, LOC108979767, LOC108980160, LOC108980319, LOC108980489, LOC108980536, LOC108980975, LOC108981318, LOC108982107, LOC108983982, LOC108985359, LOC108987461, LOC108988592, LOC108989022, LOC108989057, LOC108989054, LOC108990383, LOC108990805, LOC108991185, LOC108992036, LOC108993968, LOC108994136, LOC108994786, LOC108997000, LOC108998603, LOC108998813, LOC109001118, LOC109003600, LOC109003694, LOC109006115, LOC109006538, LOC109006798, LOC109006902, LOC109009103, LOC109009318, LOC109009637, LOC109010323, LOC109010340, LOC109011715, LOC109012292, LOC109013037, LOC109013712, LOC109014570, LOC109015799, LOC109016603, LOC109018023, LOC109018660, LOC109020344, LOC109020762, LOC109021166, LOC109021216, LOC109021299, LOC109022171, LOC109022185
Kinesin motor, catalytic domain. ATPase., and Microtubule associated protein (MAP65/ASE1 family): LOC108979388, LOC108979767, LOC108980160, LOC108980319, LOC108980489, LOC108980975, LOC108981318, LOC108982107, LOC108983982, LOC108985359, LOC108987461, LOC108988592, LOC108989057, LOC108990383, LOC108990805, LOC108991185, LOC108993968, LOC108994136, LOC108994786, LOC108997000, LOC108998603, LOC108998813, LOC109001118, LOC109003600, LOC109003694, LOC109006115, LOC109006538, LOC109006798, LOC109006902, LOC109009103, LOC109009318, LOC109009637, LOC109010323, LOC109010340, LOC109011715, LOC109012292, LOC109013037, LOC109013712, LOC109014570, LOC109015799, LOC109016603, LOC109018023, LOC109018660, LOC109020344, LOC109020762, LOC109021166, LOC109021216, LOC109021299, LOC109022171
Microtubule motor activity: LOC108979388, LOC108979767, LOC108980160, LOC108980319, LOC108980975, LOC108983982, LOC108985359, LOC108987461, LOC108988592, LOC108989057, LOC108990383, LOC108990805, LOC108993968, LOC108994136, LOC108994786, LOC108997000, LOC108998603, LOC108998813, LOC109001118, LOC109003600, LOC109003694, LOC109006115, LOC109006538, LOC109006798, LOC109006902, LOC109009103, LOC109009318, LOC109009637, LOC109010340, LOC109012292, LOC109013037, LOC109013712, LOC109014570, LOC109015799, LOC109016603, LOC109018023, LOC109018660, LOC109020344, LOC109021166, LOC109021299, LOC109022171
Spindle elongation, and Kinesin motor, catalytic domain. ATPase.: LOC108979388, LOC108979767, LOC108980160, LOC108980319, LOC108985359, LOC108987461, LOC108988592, LOC108989057, LOC108990383, LOC108990805, LOC108993968, LOC108994786, LOC108997000, LOC108998603, LOC108998813, LOC109001118, LOC109003600, LOC109003694, LOC109006115, LOC109006538, LOC109006902, LOC109009103, LOC109009318, LOC109009637, LOC109010340, LOC109012292, LOC109013037, LOC109013712, LOC109014570, LOC109015799, LOC109016603, LOC109018023, LOC109018660, LOC109020344, LOC109021299, LOC109022171
Mixed, incl. Spindle elongation, and Microtubule depolymerization: LOC108979388, LOC108979767, LOC108980160, LOC108985359, LOC108987461, LOC108988592, LOC108989057, LOC108990383, LOC108993968, LOC108994786, LOC108997000, LOC108998603, LOC108998813, LOC109001118, LOC109003600, LOC109003694, LOC109006115, LOC109006538, LOC109009103, LOC109009637, LOC109010340, LOC109012292, LOC109013037, LOC109013712, LOC109014570, LOC109015799, LOC109016603, LOC109018660, LOC109020344, LOC109022171
Mixed, incl. Spindle elongation, and Microtubule depolymerization: LOC108979388, LOC108979767, LOC108980160, LOC108987461, LOC108988592, LOC108990383, LOC108994786, LOC108997000, LOC108998603, LOC109001118, LOC109003600, LOC109003694, LOC109006115, LOC109006538, LOC109009103, LOC109009637, LOC109010340, LOC109012292, LOC109013712, LOC109014570, LOC109015799, LOC109016603, LOC109018660, LOC109020344, LOC109022171
Mixed, incl. Spindle elongation, and Microtubule depolymerization: LOC108980160, LOC108988592, LOC108990383, LOC108994786, LOC108997000, LOC108998603, LOC109001118, LOC109003600, LOC109003694, LOC109006115, LOC109006538, LOC109009103, LOC109009637, LOC109010340, LOC109012292, LOC109013712, LOC109016603
Mixed, incl. Spindle elongation, and Microtubule depolymerization: LOC108990383, LOC108997000, LOC108998603, LOC109001118, LOC109003600, LOC109003694, LOC109006115, LOC109006538, LOC109009103, LOC109009637, LOC109010340, LOC109016603
Spindle elongation, and Microtubule depolymerization: LOC108990383, LOC108997000, LOC109003600, LOC109003694, LOC109010340, LOC109016603
Mixed, incl. Kinesin-like protein KIF11-like, kinesin motor domain, and NPK1-activating kinesin-like protein, C-terminal: LOC108998603, LOC109006115, LOC109006538, LOC109009103, LOC109009637
Metaxylem development, and Spindle elongation: LOC108980160, LOC108988592, LOC108994786, LOC109012292, LOC109013712
Spindle elongation, and Microtubule depolymerization: LOC108979388, LOC108979767, LOC109014570, LOC109015799, LOC109020344
Plus-end directed microtubule sliding, and Kinesin-like protein KIF11-like: LOC108981318, LOC108982107, LOC108991185, LOC109020762, LOC109021216
Mixed, incl. Tetratricopeptide repeats, and Cellulose synthase: LOC108980038, LOC108980068, LOC108980903, LOC108981756, LOC108983155, LOC108983676, LOC108984495, LOC108984564, LOC108985676, LOC108988098, LOC108988830, LOC108989276, LOC108990526, LOC108990869, LOC108991469, LOC108992869, LOC108993758, LOC108994512, LOC108996512, LOC108996533, LOC108996534, LOC108997131, LOC108997426, LOC109002075, LOC109003140, LOC109003486, LOC109003619, LOC109003824, LOC109004375, LOC109006356, LOC109006358, LOC109007229, LOC109007273, LOC109008067, LOC109008101, LOC109010941, LOC109011562, LOC109013038, LOC109013291, LOC109014466, LOC109015279, LOC109015278, LOC109016106, LOC109017322, LOC109018840, LOC109019962, LOC109020021, LOC109020088, LOC109020503
Mixed, incl. Cellulose synthase, and Tetratricopeptide repeat: LOC108980068, LOC108988098, LOC108988830, LOC108990869, LOC108991469, LOC108992869, LOC108993758, LOC108994512, LOC108996512, LOC108996533, LOC108996534, LOC108997131, LOC109002075, LOC109003619, LOC109006356, LOC109007229, LOC109007273, LOC109010941, LOC109011562, LOC109013038, LOC109013291, LOC109018840, LOC109019962, LOC109020021, LOC109020503
Mixed, incl. MalT-like TPR region, and Cellulose synthase: LOC108988098, LOC108988830, LOC108990869, LOC108991469, LOC108992869, LOC108993758, LOC108994512, LOC108996533, LOC108997131, LOC109002075, LOC109003619, LOC109007229, LOC109007273, LOC109010941, LOC109013038, LOC109013291, LOC109020021
Mixed, incl. MalT-like TPR region, and Tetratricopeptide repeat: LOC108988098, LOC108988830, LOC108992869, LOC108993758, LOC108994512, LOC108996533, LOC108997131, LOC109002075, LOC109003619, LOC109007273, LOC109010941
Tetratricopeptide repeat, and MalT-like TPR region: LOC108988830, LOC108992869, LOC108994512, LOC109002075, LOC109010941
Mixed, incl. Calponin homology domain, and Regulation of leaf formation: LOC108980903, LOC108981756, LOC108983155, LOC108983676, LOC108984495, LOC108984564, LOC108985676, LOC108990526, LOC108997426, LOC109003140, LOC109004375, LOC109008067, LOC109008101, LOC109014466, LOC109015279, LOC109015278, LOC109016106, LOC109020088
Mixed, incl. Regulation of leaf formation, and BTB/POZ domain-containing protein POB1-like: LOC108980903, LOC108981756, LOC108983155, LOC108997426, LOC109003140, LOC109004375, LOC109008067, LOC109008101, LOC109015278, LOC109020088
Mixed, incl. Regulation of leaf formation, and Calponin homology domain: LOC108980903, LOC108981756, LOC108983155, LOC109004375, LOC109015278
Mixed, incl. Regulation of leaf formation, and BTB/POZ domain-containing protein POB1-like: LOC108997426, LOC109003140, LOC109008067, LOC109008101, LOC109020088
Megasporogenesis, and CH domain superfamily: LOC108983676, LOC108984495, LOC108985676, LOC108990526, LOC109016106
Proteasome: LOC108980340, LOC108982478, LOC108982692, LOC108984610, LOC108986570, LOC108986588, LOC108989529, LOC108990723, LOC108991659, LOC108991713, LOC108991816, LOC108992590, LOC108993405, LOC108993688, LOC108993702, LOC108993796, LOC108995171, LOC108996969, LOC108997717, LOC108998588, LOC108998891, LOC108999276, LOC108999339, LOC109001453, LOC109001970, LOC109002083, LOC109002408, LOC109003145, LOC109003152, LOC109003228, LOC109003456, LOC109003583, LOC109003580, LOC109004156, LOC109004953, LOC109004995, LOC109005062, LOC109006061, LOC109006156, LOC109006289, LOC109006458, LOC109006613, LOC109006847, LOC109008001, LOC109008889, LOC109009132, LOC109009542, LOC109009985, LOC109010186, LOC109011222, LOC109012707, LOC109014234, LOC109014267, LOC109014266, LOC109018289, LOC109019247, LOC109021415, LOC109021791, LOC109021969
Proteasome accessory complex: LOC108980340, LOC108986570, LOC108986588, LOC108989529, LOC108990723, LOC108991816, LOC108993405, LOC108993796, LOC108995171, LOC108996969, LOC108998891, LOC109001453, LOC109002083, LOC109002408, LOC109003228, LOC109003456, LOC109004156, LOC109004995, LOC109006061, LOC109006289, LOC109006613, LOC109006847, LOC109008001, LOC109009985, LOC109012707, LOC109014234, LOC109014267, LOC109014266, LOC109018289, LOC109019247, LOC109021415, LOC109021969
Proteasome accessory complex: LOC108986570, LOC108993405, LOC108995171, LOC108998891, LOC109002083, LOC109002408, LOC109003456, LOC109006289, LOC109006847, LOC109008001, LOC109009985, LOC109014234, LOC109014267, LOC109019247, LOC109021415
Proteasome regulatory particle, lid subcomplex, and 26S Proteasome non-ATPase regulatory subunit 7/8: LOC108986570, LOC108993405, LOC108995171, LOC109002083, LOC109006289, LOC109006847, LOC109009985, LOC109014234, LOC109014267, LOC109019247
Mixed, incl. 26S Proteasome non-ATPase regulatory subunit 7/8, and 26S proteasome regulatory subunit Rpn6, N-terminal: LOC108995171, LOC109006289, LOC109006847, LOC109009985, LOC109014234
Proteasome accessory complex: LOC108980340, LOC108986588, LOC108989529, LOC108990723, LOC108991816, LOC108993796, LOC108996969, LOC109001453, LOC109003228, LOC109004995, LOC109006613, LOC109012707, LOC109014266, LOC109018289, LOC109021969
26S proteasome regulatory subunit P45-like, and PCI/PINT associated module: LOC108986588, LOC108990723, LOC108991816, LOC108993796, LOC108996969, LOC109003228, LOC109004995, LOC109006613, LOC109012707, LOC109014266
PCI/PINT associated module, and 26S Proteasome non-ATPase regulatory subunit 13: LOC108991816, LOC109003228, LOC109006613, LOC109012707, LOC109014266
Threonine protease: LOC108982478, LOC108982692, LOC108984610, LOC108991713, LOC108992590, LOC108993688, LOC108993702, LOC108997717, LOC108998588, LOC108999339, LOC109001970, LOC109003145, LOC109003152, LOC109003583, LOC109003580, LOC109004953, LOC109005062, LOC109006156, LOC109006458, LOC109008889, LOC109009132, LOC109009542, LOC109010186, LOC109011222, LOC109021791
Proteasome, subunit alpha/beta: LOC108982478, LOC108982692, LOC108984610, LOC108991713, LOC108993688, LOC108997717, LOC108998588, LOC108999339, LOC109001970, LOC109003145, LOC109003152, LOC109003583, LOC109003580, LOC109005062, LOC109006156, LOC109008889, LOC109009132, LOC109009542, LOC109010186, LOC109021791
Proteasome, subunit alpha/beta: LOC108982478, LOC108984610, LOC108993688, LOC108999339, LOC109003152, LOC109003583, LOC109006156, LOC109008889, LOC109009132, LOC109009542
